Organism: Streptomyces shenzhenensis. Proteins placed by automatic annotation (unreviewed entries).

Sub-pathway: UDP-alpha-D-glucuronate from UDP-alpha-D-glucose
Step 1 of 1: UDP-glucose 6-dehydrogenase (EC 1.1.1.22). Genes: CTZ28_18280 (A0A3M0ICZ5)
  UDP-alpha-D-glucose + 2 NAD(+) + H2O = UDP-alpha-D-glucuronate + 2 NADH + 3 H(+) [RHEA:23596]

Pathway: UDP-alpha-D-glucuronate biosynthesis (nucleotide-sugar biosynthesis) in Streptomyces shenzhenensis.
